# Protein modification > glycosylation > N-linked glycosylation > oligosaccharyl transferase (OST) complex > component HAP6

Organism: Lotus japonicus
Source: MapMan bin assignment (PLAZA 5.0)

Genes assigned to this bin (1):
- Lj5g0026512

Identifier: 18.1.1.5.6
Parent bin: Protein modification > glycosylation > N-linked glycosylation > oligosaccharyl transferase (OST) complex
